Gluconeogenesis in Pseudonocardia sulfidoxydans NBRC 16205

Class: Carbohydrate biosynthesis. Proteins placed by automatic annotation (unreviewed entries).

Member: phosphoenolpyruvate carboxykinase (GTP) (EC 4.1.1.32). Genes: pckG (PSU4_55820, A0A511DU61)
  oxaloacetate + GTP = phosphoenolpyruvate + GDP + CO2 [RHEA:10388]
Member: fructose-bisphosphatase (EC 3.1.3.11). Genes: glpX (PSU4_34280, A0A511DL15)
  beta-D-fructose 1,6-bisphosphate + H2O = beta-D-fructose 6-phosphate + phosphate [RHEA:11064]
Member: pyruvate, water dikinase (EC 2.7.9.2). Genes: PSU4_04720 (A0A511DEV4)
  pyruvate + ATP + H2O = phosphoenolpyruvate + AMP + phosphate + 2 H(+) [RHEA:11364]
Member: glucose-6-phosphate isomerase (EC 5.3.1.9). Genes: pgi (PSU4_18100, A0A511DDI1)
  alpha-D-glucose 6-phosphate = beta-D-fructose 6-phosphate [RHEA:11816]
Member: triose-phosphate isomerase (EC 5.3.1.1). Genes: tpiA (PSU4_41890, A0A511DKB0)
  D-glyceraldehyde 3-phosphate = dihydroxyacetone phosphate [RHEA:18585]
Member: pyruvate carboxylase (EC 6.4.1.1). Genes: PSU4_52820 (A0A511DTC8)
  hydrogencarbonate + pyruvate + ATP = oxaloacetate + ADP + phosphate + H(+) [RHEA:20844]
